Organism: Allium sativum
Source: MapMan bin assignment (PLAZA 5.0)

Genes assigned to this bin (6):
Asa5G01139, Asa2G02310, Asa0G04528, Asa4G02913, Asa2G02628, Asa2G06445

MapMan bin: RNA biosynthesis > DNA-dependent RNA polymerase (Pol) complexes > Pol I-V shared regulatory components > subunit 7
Identifier: 15.1.6.5
Parent bin: RNA biosynthesis > DNA-dependent RNA polymerase (Pol) complexes > Pol I-V shared regulatory components
